EMBL GEMs Caldilinea aerophila DSM 14535 NBRC 104270: Tyrosine metabolism
Organism: Caldilinea aerophila DSM 14535 NBRC 104270
3 reactions and 2 genes.
The model file names no subsystems; reactions are grouped by the subsystem or pathway that their identifiers have in BiGG, VMH, KEGG or MetaCyc, so a group may be only a fragment of its pathway.

1. 4 carboxy 2 hydroxymuconate 6 semialdehyde dehydrogenase (4C2HM6SADH), EC 1.2.1.60
   H2O + NAD+ + 2-Hydroxy-5-carboxymethylmuconate-Semialdehyde → 2 H+ + NADH + 5-Carboxymethyl-2-hydroxymuconate  (cytosol)

2. 2-hydroxyhepta-2,4-diene-1,7-dioate isomerase (HHDDI)
   2-Hydroxyhepta-2-4-dienedioate ⇌ 2-Oxohept-3-ene-1,7-dioate  (cytosol)
   Genes: WP_014432987.1

3. 2-oxo-hept-3-ene-1,7-dioate hydratase (OHEDH), EC 4.2.1.-
   H2O + 2-Oxohept-3-ene-1,7-dioate → 2,4-Dihydroxyhept-2-enedioate  (cytosol)
   Genes: WP_014435352.1